RNA biosynthesis > organelle machinery > RNA polymerase activities > plastid-encoded RNA polymerase (PEP) complex > regulatory co-factor components > component TAC9
Aquilegia oxysepala, MapMan bin assignment (PLAZA 5.0)

Identifier: 15.6.1.2.3.3
Parent bin: RNA biosynthesis > organelle machinery > RNA polymerase activities > plastid-encoded RNA polymerase (PEP) complex > regulatory co-factor components

Genes assigned to this bin (2):
- Aqoxy7G02951
- Aqoxy7G02955
